Photosynthesis > photophosphorylation > photosystem II > assembly > HCF244-OHP assembly factor complex > component OHP2
Oryza sativa Japonica Group, MapMan bin assignment (MapMan store resource 541)

Identifier: 1.1.1.3.7.3
Parent bin: Photosynthesis > photophosphorylation > photosystem II > assembly > HCF244-OHP assembly factor complex

Genes assigned to this bin (1):
- LOC4324453 (light-harvesting complex-like protein OHP2, chloroplastic)
